One subsystem of AGORA2 Campylobacter concisus UNSWCD, a genome-scale metabolic model of Campylobacter concisus UNSWCD, version 2.01: 10 reactions and 14 genes.

1. Carbamoyl-Phosphate Synthase (Glutamine-Hydrolysing), EC 6.3.5.5
   2 ATP + L-glutamine + H2O + Bicarbonate → 2 ADP + Carbamoyl phosphate + L-glutamate + 2 H+ + phosphate  (cytosol)
   Genes: 929793.3.1_1.peg or 929793.3.23_4.peg or 929793.3.667_1.peg
   Rhea 18636; KEGG R00575; MetaNetX MNXR96485

2. aspartate carbamoyltransferase, EC 2.1.3.2
   L-aspartate + Carbamoyl phosphate → N-Carbamoyl-L-aspartate + H+ + phosphate  (cytosol)
   Genes: 929793.3.1718_5.peg
   Rhea 20016; KEGG R01397; MetaNetX MNXR96080

3. Dihydroorotase, EC 3.5.2.3
   (S)-dihydroorotate + H2O ⇌ N-Carbamoyl-L-aspartate + H+  (cytosol)
   Genes: 929793.3.1717_6.peg
   Rhea 24299; KEGG R01993; MetaNetX MNXR97428

4. CTP Synthase (Glutamine), EC 6.3.4.2
   ATP + L-glutamine + H2O + UTP → ADP + CTP + L-glutamate + 2 H+ + phosphate  (cytosol)
   Genes: 929793.3.888_19.peg
   Rhea 26429; KEGG R00573; MetaNetX MNXR96945

5. dihydoorotic acid dehydrogenase (quinone8), EC 1.3.5.2
   (S)-dihydroorotate + Ubiquinone-8 → Orotate + Ubiquinol-8  (cytosol)
   Genes: 929793.3.1479_7.peg
   MetaNetX MNXR68704

6. Orotidine-5-phosphate pyrophosphate phosphoribosyltransferase, EC 2.4.2.10
   Orotate + 5-Phospho-alpha-D-ribose 1-diphosphate → Orotidine 5-phosphate + Diphosphate  (cytosol)
   Genes: 929793.3.947_13.peg
   MetaNetX MNXR69599

7. Orotidine-5-Phosphate Decarboxylase, EC 4.1.1.23
   H+ + Orotidine 5-phosphate → CO2 + UMP  (cytosol)
   Genes: 929793.3.361_14.peg
   Rhea 11599; KEGG R00965; MetaNetX MNXR102190

8. dihydroorotic acid (menaquinone-8), EC 1.3.5.2
   (S)-dihydroorotate + Menaquinone 8 → Menaquinol 8 + Orotate  (cytosol)
   Genes: 929793.3.1479_7.peg
   MetaNetX MNXR26702

9. thymidine kinase GTPThymidine, EC 2.7.1.21
   GTP + Thymidine → dTMP + GDP + H+  (cytosol)

10. yUMP synthetase, EC 4.2.1.70
   alpha-D-Ribose 5-phosphate + uracil ⇌ H2O + Pseudouridine 5-phosphate  (cytosol)
   Genes: (UNSWCD_RS06900 and UNSWCD_RS08950) or unknown genes and (UNSWCD_RS00505 or WP_004317239.1) and WP_002940595.1 and unknown genes
   MetaNetX MNXR70083

Genes: 929793.3.1718_5.peg, 929793.3.1_1.peg, 929793.3.23_4.peg, 929793.3.667_1.peg, 929793.3.888_19.peg, 929793.3.1479_7.peg, 929793.3.1717_6.peg, 929793.3.361_14.peg, 929793.3.947_13.peg, UNSWCD_RS06900, UNSWCD_RS08950, UNSWCD_RS00505, WP_004317239.1, WP_002940595.1

Subsystem: Pyrimidine synthesis